L-proline biosynthesis in Sodalis ligni

Class: Amino-acid biosynthesis. Proteins placed by automatic annotation (unreviewed entries).

Sub-pathway: L-glutamate 5-semialdehyde from L-glutamate
Step 1 of 2: glutamate 5-kinase (EC 2.7.2.11). Genes: proB (EZJ58_4982, A0A4V2Q3G8)
  L-glutamate + ATP = L-glutamyl 5-phosphate + ADP [RHEA:14877]
Step 2 of 2: glutamate-5-semialdehyde dehydrogenase (EC 1.2.1.41). Genes: proA (EZJ58_4983, A0A4R1NI33)
  L-glutamate 5-semialdehyde + phosphate + NADP(+) = L-glutamyl 5-phosphate + NADPH + H(+) [RHEA:19541]

Sub-pathway: L-proline from L-glutamate 5-semialdehyde
Step 1 of 1: pyrroline-5-carboxylate reductase (EC 1.5.1.2). Genes: proC (EZJ58_2750, A0A4R1NK92)
  L-proline + NAD(+) = (S)-1-pyrroline-5-carboxylate + NADH + 2 H(+) [RHEA:14105]
  L-proline + NADP(+) = (S)-1-pyrroline-5-carboxylate + NADPH + 2 H(+) [RHEA:14109]
Step 1 of 1: pyrroline-5-carboxylate reductase (EC 1.5.1.2). Genes: proC (EZJ58_1643, A0A4V2Q2N5)
  L-proline + NADP(+) = (S)-1-pyrroline-5-carboxylate + NADPH + 2 H(+) [RHEA:14109]
  L-proline + NAD(+) = (S)-1-pyrroline-5-carboxylate + NADH + 2 H(+) [RHEA:14105]
